Organism: Secale cereale
Source: MapMan bin assignment (PLAZA 5.0)

Genes assigned to this bin (9):
GWHGASIY010505 GWHGASIY041084 GWHGASIY041717 GWHGASIY010504 GWHGASIY041720 GWHGASIY010486 GWHGASIY041270 GWHGASIY042609 GWHGASIY010506

MapMan bin: Phytohormone action > gibberellin > biosynthesis > ent-kaurene synthase
Identifier: 11.6.1.2
Parent bin: Phytohormone action > gibberellin > biosynthesis
